Succinyl-CoA degradation in Elachura formosa

Class: Ketone metabolism. Proteins placed by automatic annotation (unreviewed entries).

Sub-pathway: acetoacetyl-CoA from succinyl-CoA
Step 1 of 1: 3-oxoacid CoA-transferase (EC 2.8.3.5). Genes: Oxct1_0 (ELAFOR_R14317, A0A851UK14)
  a 3-oxo acid + succinyl-CoA = a 3-oxoacyl-CoA + succinate [RHEA:24564]
  acetoacetate + succinyl-CoA = acetoacetyl-CoA + succinate [RHEA:25480]
